# Protein modification > glycosylation > N-linked glycosylation > complex N-glycan maturation > class-I glucosidase I

Organism: Oryza alta
Source: MapMan bin assignment (PLAZA 5.0)

Genes assigned to this bin (2):
- GWHGAZTO006674
- GWHGAZTO058985

Identifier: 18.1.1.6.1
Parent bin: Protein modification > glycosylation > N-linked glycosylation > complex N-glycan maturation
